One subsystem of phaeogem Undaria pinnatifida, a genome-scale metabolic model of Undaria pinnatifida: 3 reactions and 20 genes.

1. RXN-10958
   1-phosphatidyl-1D-myo-inositol 3,5-bisphosphate + H2O -> a 1-phosphatidyl-1D-myo-inositol 5-phosphate + phosphate  (cytosol)
   Genes: (UNPIN0028CG0360) or (UNPIN2894CG0010 and UNPIN1244CG0030) or (UNPIN2060CG0010) or (UNPIN0028CG0200) or (UNPIN2576CG0020) or (UNPIN2836CG0010) or (UNPIN1123CG0030) or (UNPIN0558CG0010) or (UNPIN0044CG0130 and UNPIN0382CG0130 and UNPIN0596CG0020) or (UNPIN0243CG0180) or (UNPIN2842CG0010)

2. 1-phosphatidylinositol-5-phosphate 4-kinase
   a 1-phosphatidyl-1D-myo-inositol 5-phosphate + ATP -> a 1-phosphatidyl-1D-myo-inositol 4,5-bisphosphate + ADP + H+  (cytosol)
   Genes: (UNPIN0205CG0080) or (UNPIN1100CG0010)

3. 1-phosphatidyl-1D-myo-inositol-4,5-bisphosphate inositoltrisphosphohydrolase
   a 1-phosphatidyl-1D-myo-inositol 4,5-bisphosphate + H2O -> a 1,2-diacyl-sn-glycerol + D-myo-inositol (1,4,5)-trisphosphate + H+  (cytosol)
   Genes: (UNPIN0327CG0050) or (UNPIN0202CG0070) or (UNPIN0119CG0220) or (UNPIN0202CG0080)

Genes: UNPIN0205CG0080, UNPIN1100CG0010, UNPIN0327CG0050, UNPIN0202CG0070, UNPIN0119CG0220, UNPIN0202CG0080, UNPIN0028CG0360, UNPIN2894CG0010, UNPIN1244CG0030, UNPIN2060CG0010, UNPIN0028CG0200, UNPIN2576CG0020, UNPIN2836CG0010, UNPIN1123CG0030, UNPIN0558CG0010, UNPIN0044CG0130, UNPIN0382CG0130, UNPIN0596CG0020, UNPIN0243CG0180, UNPIN2842CG0010

Subsystem: D-myo-inositol-5-phosphate metabolism